Pathway: Phenylalanine, tyrosine and tryptophan biosynthesis - Brochothrix thermosphacta
KEGG pathway bths00400
Organism: Brochothrix thermosphacta (Prokaryotes > Bacteria > Bacilli > Brochothrix)
The steps and any description are KEGG's general ones. This genome's genes are matched to them by orthology.
Class: Metabolism > Amino acid metabolism

Shikimate pathway, phosphoenolpyruvate + erythrose-4P => chorismate (module M00022, complete in this genome):
(1) Phosphoenolpyruvate + D-Erythrose 4-phosphate => 2-Dehydro-3-deoxy-D-arabino-heptonate 7-phosphate. Phosphoenolpyruvate + D-Erythrose 4-phosphate + H2O <=> 2-Dehydro-3-deoxy-D-arabino-heptonate 7-phosphate + Orthophosphate (R01826, EC 2.5.1.54). Catalysed by 3-deoxy-7-phosphoheptulonate synthase / chorismate mutase: CNY62_10240.
(2) 2-Dehydro-3-deoxy-D-arabino-heptonate 7-phosphate => 3-Dehydroquinate. 2-Dehydro-3-deoxy-D-arabino-heptonate 7-phosphate <=> 3-Dehydroquinate + Orthophosphate (R03083, EC 4.2.3.4). Catalysed by 3-dehydroquinate synthase: CNY62_09855.
(3) 3-Dehydroquinate <=> 3-Dehydroshikimate. 3-Dehydroquinate <=> 3-Dehydroshikimate + H2O (R03084, EC 4.2.1.10). Catalysed by 3-dehydroquinate dehydratase I: aroD (CNY62_07435).
(4) 3-Dehydroshikimate <=> Shikimate. Shikimate + NADP+ <=> 3-Dehydroshikimate + NADPH + H+ (R02413, EC 1.1.1.25). Catalysed by shikimate dehydrogenase: aroE (CNY62_10070).
(5) Shikimate => Shikimate 3-phosphate. ATP + Shikimate <=> ADP + Shikimate 3-phosphate (R02412, EC 2.7.1.71). Catalysed by shikimate kinase: CNY62_03045.
(6) Shikimate 3-phosphate <=> 5-O-(1-Carboxyvinyl)-3-phosphoshikimate. Phosphoenolpyruvate + Shikimate 3-phosphate <=> Orthophosphate + 5-O-(1-Carboxyvinyl)-3-phosphoshikimate (R03460, EC 2.5.1.19). Catalysed by 3-phosphoshikimate 1-carboxyvinyltransferase: aroA (CNY62_09870).
(7) 5-O-(1-Carboxyvinyl)-3-phosphoshikimate => Chorismate. 5-O-(1-Carboxyvinyl)-3-phosphoshikimate <=> Chorismate + Orthophosphate (R01714, EC 4.2.3.5). Catalysed by chorismate synthase: CNY62_09850.

Tryptophan biosynthesis, chorismate => tryptophan (module M00023, complete in this genome):
(1) Chorismate => Anthranilate. Chorismate + Ammonia <=> Anthranilate + Pyruvate + H2O (R00985, EC 4.1.3.27). Catalysed by anthranilate synthase component I: trpE (CNY62_01195); anthranilate synthase/phosphoribosyltransferase: trpD (CNY62_01190). Alternatively: Chorismate + L-Glutamine <=> Anthranilate + Pyruvate + L-Glutamate (R00986, EC 4.1.3.27). Catalysed by anthranilate synthase component I: trpE; anthranilate synthase/phosphoribosyltransferase: trpD.
(2) Anthranilate <=> N-(5-Phospho-D-ribosyl)anthranilate. N-(5-Phospho-D-ribosyl)anthranilate + Diphosphate <=> Anthranilate + 5-Phospho-alpha-D-ribose 1-diphosphate (R01073, EC 2.4.2.18). Catalysed by anthranilate synthase/phosphoribosyltransferase: trpD.
(3) N-(5-Phospho-D-ribosyl)anthranilate <=> 1-(2-Carboxyphenylamino)-1-deoxy-D-ribulose 5-phosphate (R03509, EC 5.3.1.24). Catalysed by phosphoribosylanthranilate isomerase: CNY62_01180.
(4) 1-(2-Carboxyphenylamino)-1-deoxy-D-ribulose 5-phosphate <=> Indoleglycerol phosphate. 1-(2-Carboxyphenylamino)-1-deoxy-D-ribulose 5-phosphate <=> Indoleglycerol phosphate + CO2 + H2O (R03508, EC 4.1.1.48). Catalysed by indole-3-glycerol phosphate synthase: CNY62_01185.
(5) Indoleglycerol phosphate <=> L-Tryptophan. L-Serine + Indoleglycerol phosphate <=> L-Tryptophan + D-Glyceraldehyde 3-phosphate + H2O (R02722, EC 4.2.1.20). Catalysed by tryptophan synthase alpha chain: CNY62_01170; tryptophan synthase beta chain: trpB (CNY62_01175).

Phenylalanine biosynthesis, chorismate => phenylpyruvate => phenylalanine (module M00024, partly present):
(1) Chorismate <=> Prephenate (R01715, EC 5.4.99.5). Catalysed by chorismate mutase: aroH (CNY62_09860); 3-deoxy-7-phosphoheptulonate synthase / chorismate mutase: CNY62_10240.
(2) Prephenate => Phenylpyruvate. Prephenate <=> Phenylpyruvate + H2O + CO2 (R01373, EC 4.2.1.51). Catalysed by prephenate dehydratase: CNY62_01160.
(3) Phenylpyruvate <=> L-Phenylalanine. L-Phenylalanine + 2-Oxoglutarate <=> Phenylpyruvate + L-Glutamate (R00694, EC 2.6.1.1, 2.6.1.9). Catalysed by aspartate aminotransferase: CNY62_10655; histidinol-phosphate aminotransferase: CNY62_00070.

Tyrosine biosynthesis, chorismate => HPP => tyrosine (module M00025, partly present):
(1) Chorismate <=> Prephenate. Reaction R01715 (aroH, CNY62_10240), as in step 1 of module M00024.
(2) Prephenate <=> 3-(4-Hydroxyphenyl)pyruvate. Prephenate + NAD+ <=> 3-(4-Hydroxyphenyl)pyruvate + CO2 + NADH + H+ (R01728, EC 1.3.1.12). Catalysed by prephenate dehydrogenase: CNY62_09865.
(3) 3-(4-Hydroxyphenyl)pyruvate <=> L-Tyrosine. L-Tyrosine + 2-Oxoglutarate <=> 3-(4-Hydroxyphenyl)pyruvate + L-Glutamate (R00734, EC 2.6.1.1, 2.6.1.9). Catalysed by aspartate aminotransferase: CNY62_10655; histidinol-phosphate aminotransferase: CNY62_00070.

Further reactions:
L-Arogenate => L-Phenylalanine. L-Arogenate <=> L-Phenylalanine + H2O + CO2 (R00691, EC 4.2.1.51). Catalysed by prephenate dehydratase: CNY62_01160.
Indoleglycerol phosphate <=> Indole. Indoleglycerol phosphate <=> Indole + D-Glyceraldehyde 3-phosphate (R02340, EC 4.2.1.20). Catalysed by tryptophan synthase alpha chain: CNY62_01170; tryptophan synthase beta chain: trpB.
Indole => L-Tryptophan. L-Serine + Indole <=> L-Tryptophan + H2O (R00674, EC 4.2.1.20). Catalysed by tryptophan synthase alpha chain: CNY62_01170; tryptophan synthase beta chain: trpB.

Modules complete in this genome:
Shikimate pathway, phosphoenolpyruvate + erythrose-4P => chorismate (M00022)
Tryptophan biosynthesis, chorismate => tryptophan (M00023)
